altered nucleotide excision repair pathway
Heterocephalus glaber, Rat Genome Database Pathway Ontology annotations

A nucleotide excision repair pathway that deviates from what its normal course should be. Defects in this repair pathway have been associated with cancer and premature aging.

Identifier: PW:0001359
Parent terms: is a nucleotide excision repair pathway; is a altered single-strand DNA repair pathway
Evidence codes: ISO sequence orthology

Genes annotated directly (9):
- Xpc (XPC complex subunit, DNA damage recognition and repair factor): ISO PMID:22824526
- Ercc4 (ERCC excision repair 4, endonuclease catalytic subunit): ISO PMID:22824526; ISO PMID:24004570
- Ercc6 (ERCC excision repair 6, chromatin remodeling factor): ISO PMID:22824526
- Ercc8 (ERCC excision repair 8, CSA ubiquitin ligase complex subunit): ISO PMID:22824526
- Ercc2 (ERCC excision repair 2, TFIIH core complex helicase subunit): ISO PMID:22824526
- Ddb1 (damage specific DNA binding protein 1): ISO PMID:22824526
- Ercc3 (ERCC excision repair 3, TFIIH core complex helicase subunit): ISO PMID:22824526
- Ercc5 (ERCC excision repair 5, endonuclease): ISO PMID:22824526
- Xpa (XPA, DNA damage recognition and repair factor): ISO PMID:22824526
